7,8-dihydroneopterin triphosphate biosynthesis in Thioalkalivibrio denitrificans

Class: Cofactor biosynthesis. Proteins placed by automatic annotation (unreviewed entries).

Sub-pathway: 7,8-dihydroneopterin triphosphate from GTP
Step 1 of 1: GTP cyclohydrolase I (EC 3.5.4.16). Genes: folE2 (B1C78_12315, A0A1V3NDE4), folE (B1C78_08595, A0A1V3NHK9)
  GTP + H2O = 7,8-dihydroneopterin 3'-triphosphate + formate + H(+) [RHEA:17473]
